A KEGG organism pathway
Organism: Nomascus leucogenys (northern white-cheeked gibbon) (Eukaryotes > Animals > Mammals > Primates)
Genes are placed on KEGG's reference pathway by orthology. The organism may not use every step.

## Reaction sequence 1
Step 1: N-Acylsphingosine => Galactosylceramide. UDP-alpha-D-galactose + N-Acylsphingosine <=> UDP + Galactosylceramide (R01500, EC 2.4.1.47). Catalysed by ceramide galactosyltransferase: UGT8 (100607960).
Step 2: Galactosylceramide => Sulfatide. 3'-Phosphoadenylyl sulfate + Galactosylceramide <=> Adenosine 3',5'-bisphosphate + Sulfatide (R04017, EC 2.8.2.11). Catalysed by galactosylceramide sulfotransferase: GAL3ST1 (100607890).
Step 3: New starting compound: 1-Alkyl-2-acylglycerol => Galactosyl-1-alkyl-2-acylglycerol. 1-Alkyl-2-acylglycerol + UDP-alpha-D-galactose <=> Galactosyl-1-alkyl-2-acylglycerol + UDP (R10804, EC 2.4.1.47). Catalysed by ceramide galactosyltransferase: UGT8.
Step 4: Galactosyl-1-alkyl-2-acylglycerol => Seminolipid. 3'-Phosphoadenylyl sulfate + Galactosyl-1-alkyl-2-acylglycerol <=> Adenosine 3',5'-bisphosphate + Seminolipid (R10805, EC 2.8.2.11). Catalysed by galactosylceramide sulfotransferase: GAL3ST1.

## Further reactions
1-(1-Alkenyl)-sn-glycero-3-phosphocholine => sn-Glycero-3-phosphocholine. 1-(1-Alkenyl)-sn-glycero-3-phosphocholine + H2O <=> Aldehyde + sn-Glycero-3-phosphocholine (R02745, EC 3.3.2.2). Catalysed by alkenylglycerophosphocholine hydrolase: TMEM86A (100579528), TMEM86B (100597527).
sn-Glycero-3-phosphoethanolamine => 1-(1-Alkenyl)-sn-glycero-3-phosphoethanolamine. 1-(1-Alkenyl)-sn-glycero-3-phosphoethanolamine + H2O <=> Aldehyde + sn-Glycero-3-phosphoethanolamine (R03415, EC 3.3.2.2). Catalysed by alkenylglycerophosphocholine hydrolase: TMEM86A, TMEM86B.
1-(1-Alkenyl)-sn-glycero-3-phosphoethanolamine => O-1-Alk-1-enyl-2-acyl-sn-glycero-3-phosphoethanolamine. Acyl-CoA + 1-(1-Alkenyl)-sn-glycero-3-phosphoethanolamine <=> CoA + O-1-Alk-1-enyl-2-acyl-sn-glycero-3-phosphoethanolamine (R04413, EC 2.3.1.121). Catalysed by lysophospholipid acyltransferase: LPCAT4 (100587878).
O-1-Alk-1-enyl-2-acyl-sn-glycero-3-phosphoethanolamine => 1-(1-Alkenyl)-sn-glycero-3-phosphoethanolamine. O-1-Alk-1-enyl-2-acyl-sn-glycero-3-phosphoethanolamine + H2O <=> 1-(1-Alkenyl)-sn-glycero-3-phosphoethanolamine + Carboxylate (R07379, EC 3.1.1.4). Catalysed by secretory phospholipase A2: PLA2G1B (100583584), PLA2G3 (100585880), PLA2G12A (100591114), PLA2G2E (100595315), PLA2G2A (100595649), PLA2G5 (100596670), PLA2G2D (100597118), PLA2G2F (100597459), PLA2G12B (100599603), PLA2G2C (100601293), PLA2G10 (101179281), 115831166; phospholipase B1, membrane-associated: PLB1 (100593200); cytosolic phospholipase A2: PLA2G4C (100587969), PLA2G4A (100591421), 100591987, PLA2G4E (100593220), PLA2G4D (100593575), PLA2G4F (100593907); calcium-independent phospholipase A2: PLA2G6 (100605211); HRAS-like suppressor 3: PLAAT2 (100592698), PLAAT3 (100593041).
1-(1-Alkenyl)-sn-glycero-3-phosphoethanolamine => 1-(1-Alkenyl)-sn-glycerol. 1-(1-Alkenyl)-sn-glycero-3-phosphoethanolamine + H2O <=> 1-(1-Alkenyl)-sn-glycerol + Ethanolamine phosphate (R07380, EC 3.1.4.-). Catalysed by ectonucleotide pyrophosphatase/phosphodiesterase family member 6: ENPP6 (100584406).
1-(1-Alkenyl)-sn-glycero-3-phosphoethanolamine => 1-(1-Alkenyl)-sn-glycero-3-phosphate. 1-(1-Alkenyl)-sn-glycero-3-phosphoethanolamine + H2O <=> 1-(1-Alkenyl)-sn-glycero-3-phosphate + Ethanolamine (R07388, EC 3.1.4.39). Catalysed by ectonucleotide pyrophosphatase/phosphodiesterase family member 2: ENPP2 (100603476); lysophospholipase D: GDPD3 (100584822), GDPD1 (100585525).
O-1-Alk-1-enyl-2-acyl-sn-glycero-3-phosphoethanolamine <=> 1-Alkenyl-2-acylglycerol. O-1-Alk-1-enyl-2-acyl-sn-glycero-3-phosphoethanolamine + CMP <=> 1-Alkenyl-2-acylglycerol + CDP-ethanolamine (R07384, EC 2.7.8.1). Catalysed by ethanolaminephosphotransferase: SELENOI (100595858); choline/ethanolamine phosphotransferase: CEPT1 (100599371).
O-1-Alk-1-enyl-2-acyl-sn-glycero-3-phosphoethanolamine => 2-Acyl-1-(1-alkenyl)-sn-glycero-3-phosphate. O-1-Alk-1-enyl-2-acyl-sn-glycero-3-phosphoethanolamine + H2O <=> 2-Acyl-1-(1-alkenyl)-sn-glycero-3-phosphate + Ethanolamine (R07385, EC 3.1.4.4). Catalysed by phospholipase D1/2: PLD2 (100601695), PLD1 (100605600); phospholipase D3/4: 100594537, PLD3 (115830991), PLD4 (115832509).
1-Alkyl-2-acetyl-sn-glycerol => 2-Acetyl-1-alkyl-sn-glycero-3-phosphocholine. CDP-choline + 1-Alkyl-2-acetyl-sn-glycerol <=> CMP + 2-Acetyl-1-alkyl-sn-glycero-3-phosphocholine (R04321, EC 2.7.8.2). Catalysed by diacylglycerol cholinephosphotransferase: CHPT1 (100605676); choline/ethanolamine phosphotransferase: CEPT1.
2-Acetyl-1-alkyl-sn-glycero-3-phosphocholine => 1-Organyl-2-lyso-sn-glycero-3-phosphocholine. 2-Acetyl-1-alkyl-sn-glycero-3-phosphocholine + H2O <=> 1-Organyl-2-lyso-sn-glycero-3-phosphocholine + Acetate (R04452, EC 3.1.1.47). Catalysed by platelet-activating factor acetylhydrolase: PAFAH2 (100597461), PLA2G7 (100602779); platelet-activating factor acetylhydrolase IB subunit alpha: PAFAH1B1 (100588800); platelet-activating factor acetylhydrolase IB subunit beta/gamma: PAFAH1B3 (100595607), PAFAH1B2 (100602316).
1-Organyl-2-lyso-sn-glycero-3-phosphocholine => 2-Acetyl-1-alkyl-sn-glycero-3-phosphocholine. Acetyl-CoA + 1-Organyl-2-lyso-sn-glycero-3-phosphocholine <=> CoA + 2-Acetyl-1-alkyl-sn-glycero-3-phosphocholine (R03437, EC 2.3.1.67). Catalysed by lysophosphatidylcholine acyltransferase / lyso-PAF acetyltransferase: LPCAT2 (100597870), LPCAT1 (100600471); lysophospholipid acyltransferase: LPCAT4.
1-Organyl-2-lyso-sn-glycero-3-phosphocholine => 1-Radyl-2-acyl-sn-glycero-3-phosphocholine. Acyl-CoA + 1-Organyl-2-lyso-sn-glycero-3-phosphocholine <=> CoA + 1-Radyl-2-acyl-sn-glycero-3-phosphocholine (R03438, EC 2.3.1.23). Catalysed by lysophosphatidylcholine acyltransferase / lyso-PAF acetyltransferase: LPCAT2, LPCAT1.
1-Radyl-2-acyl-sn-glycero-3-phosphocholine => 1-Organyl-2-lyso-sn-glycero-3-phosphocholine. 1-Radyl-2-acyl-sn-glycero-3-phosphocholine + H2O <=> 1-Organyl-2-lyso-sn-glycero-3-phosphocholine + Carboxylate (R07387, EC 3.1.1.4). Catalysed by secretory phospholipase A2: PLA2G1B, PLA2G3, PLA2G12A, PLA2G2E, PLA2G2A, PLA2G5, PLA2G2D, PLA2G2F, PLA2G12B, PLA2G2C, PLA2G10, 115831166; phospholipase B1, membrane-associated: PLB1; cytosolic phospholipase A2: PLA2G4C, PLA2G4A, 100591987, PLA2G4E, PLA2G4D, PLA2G4F; calcium-independent phospholipase A2: PLA2G6; HRAS-like suppressor 3: PLAAT2, PLAAT3.
2-Acyl-1-alkyl-sn-glycero-3-phosphate => 1-Alkyl-2-acylglycerol. 2-Acyl-1-alkyl-sn-glycero-3-phosphate + H2O <=> 1-Alkyl-2-acylglycerol + Orthophosphate (R04162, EC 3.1.3.4). Catalysed by phospholipid phosphatase: 100580386, PLPP3 (100581368), PLPP1 (100606664), PLPP2 (115830389), 115834360, 115835047.
1-Alkyl-2-acylglycerol => 1-Alkyl-2-acylglycerophosphoethanolamine. CDP-ethanolamine + 1-Alkyl-2-acylglycerol <=> CMP + 1-Alkyl-2-acylglycerophosphoethanolamine (R06364, EC 2.7.8.1). Catalysed by ethanolaminephosphotransferase: SELENOI; choline/ethanolamine phosphotransferase: CEPT1.
1-Alkyl-2-acylglycerophosphoethanolamine => O-1-Alk-1-enyl-2-acyl-sn-glycero-3-phosphoethanolamine. 1-Alkyl-2-acylglycerophosphoethanolamine + 2 Ferrocytochrome b5 + Oxygen + 2 H+ <=> O-1-Alk-1-enyl-2-acyl-sn-glycero-3-phosphoethanolamine + 2 Ferricytochrome b5 + 2 H2O (R04571, EC 1.14.19.77). Catalysed by plasmanylethanolamine desaturase: 100594969.
1-Alkyl-2-acylglycerol => 1-Radyl-2-acyl-sn-glycero-3-phosphocholine. 1-Alkyl-2-acylglycerol + CDP-choline <=> 1-Radyl-2-acyl-sn-glycero-3-phosphocholine + CMP (R07389, EC 2.7.8.2). Catalysed by diacylglycerol cholinephosphotransferase: CHPT1; choline/ethanolamine phosphotransferase: CEPT1.
Acylglycerone phosphate => O-Alkylglycerone phosphate. Acylglycerone phosphate + Long-chain alcohol <=> O-Alkylglycerone phosphate + Long-chain acid anion (R04311, EC 2.5.1.26). Catalysed by alkyldihydroxyacetonephosphate synthase: AGPS (100591232).

The pathway described above: Ether lipid metabolism - Nomascus leucogenys (northern white-cheeked gibbon)
KEGG pathway nle00565
Class: Metabolism > Lipid metabolism

## Modules complete in this genome
Sulfoglycolipids biosynthesis, ceramide/1-alkyl-2-acylglycerol => sulfatide/seminolipid (M00067)
